RNA biosynthesis > RNA polymerase II-dependent transcription > transcription initiation > TFIIh basal transcription factor complex > core module > component TFB2
Schrenkiella parvula, MapMan bin assignment (PLAZA 5.0)

Identifier: 15.3.3.5.1.5
Parent bin: RNA biosynthesis > RNA polymerase II-dependent transcription > transcription initiation > TFIIh basal transcription factor complex > core module

Genes assigned to this bin (1):
- Sp7g17170
